Organism: Sphingorhabdus pulchriflava. Proteins placed by automatic annotation (unreviewed entries).

Sub-pathway: biotin from 7,8-diaminononanoate
Step 2 of 2: biotin synthase (EC 2.8.1.6). Genes: bioB (DXH95_05620, A0A371BGZ9)
  (4R,5S)-dethiobiotin + (sulfur carrier)-SH + 2 reduced [2Fe-2S]-[ferredoxin] + 2 S-adenosyl-L-methionine = (sulfur carrier)-H + biotin + 2 5'-deoxyadenosine + 2 L-methionine + 2 oxidized [2Fe-2S]-[ferredoxin] [RHEA:22060]

Pathway: biotin biosynthesis (cofactor biosynthesis) in Sphingorhabdus pulchriflava.
